Organism: Tripterygium wilfordii
Source: MapMan bin assignment (PLAZA 5.0)

Genes assigned to this bin (1):
- TWI23G0485

MapMan bin: RNA biosynthesis > RNA polymerase II-dependent transcription > transcription initiation > TFIIh basal transcription factor complex > core module > component TFB1
Identifier: 15.3.3.5.1.4
Parent bin: RNA biosynthesis > RNA polymerase II-dependent transcription > transcription initiation > TFIIh basal transcription factor complex > core module
